DNA damage response > nucleotide excision repair (NER) > multi-functional TFIIh complex > core module > subunit TFB2
Cucumis sativus, MapMan bin assignment (MapMan store resource 536)

Identifier: 14.6.3.2.5
Parent bin: DNA damage response > nucleotide excision repair (NER) > multi-functional TFIIh complex > core module

Genes assigned to this bin (1):
- csav3_6g050060
